Organism: Oryza sativa ssp. indica
Source: MapMan bin assignment (PLAZA 5.0)

Genes assigned to this bin (2):
- OsR498G0101875000.01
- OsR498G0612927300.01

MapMan bin: Nucleotide metabolism > pyrimidines > catabolism > cytidine deaminase
Identifier: 6.2.4.2
Parent bin: Nucleotide metabolism > pyrimidines > catabolism
